Ubiquinone and other terpenoid-quinone biosynthesis - Conchiformibius steedae
KEGG pathway cste00130
Organism: Conchiformibius steedae (Prokaryotes > Bacteria > Betaproteobacteria > Conchiformibius)
Genes are placed on KEGG's reference pathway by orthology. The organism may not use every step.
Only part of this genome's gene assignments is listed here.
Class: Metabolism > Metabolism of cofactors and vitamins

[Ubiquinone biosynthesis, prokaryotes, chorismate (+ polyprenyl-PP) => ubiquinol (module M00117, partly present)]
1) Chorismate <=> 4-Hydroxybenzoate. 4-Hydroxybenzoate + Pyruvate <=> Chorismate (R01302, EC 4.1.3.40). Catalysed by chorismate lyase: H3L98_07865.
2) 4-Hydroxybenzoate + all-trans-Polyprenyl diphosphate => 4-Hydroxy-3-polyprenylbenzoate. all-trans-Polyprenyl diphosphate + 4-Hydroxybenzoate <=> 4-Hydroxy-3-polyprenylbenzoate + Diphosphate (R05000, EC 2.5.1.39). Catalysed by 4-hydroxybenzoate polyprenyltransferase: ubiA (H3L98_06095).
3) 4-Hydroxy-3-polyprenylbenzoate => 2-Polyprenylphenol. 2-Polyprenylphenol + CO2 <=> 4-Hydroxy-3-polyprenylbenzoate (R04985, EC 4.1.1.98). Catalysed by 4-hydroxy-3-polyprenylbenzoate decarboxylase: ubiD (H3L98_10070); flavin prenyltransferase: H3L98_05625.
4) 2-Polyprenylphenol => 2-Polyprenyl-6-hydroxyphenol. Reaction R08768.
5) 2-Polyprenyl-6-hydroxyphenol => 2-Polyprenyl-6-methoxyphenol. 2-Polyprenyl-6-hydroxyphenol + S-Adenosyl-L-methionine <=> 2-Polyprenyl-6-methoxyphenol + S-Adenosyl-L-homocysteine (R08769, EC 2.1.1.222). Catalysed by 2-polyprenyl-6-hydroxyphenyl methylase / 3-demethylubiquinone-9 3-methyltransferase: ubiG (H3L98_03040).
6) 2-Polyprenyl-6-methoxyphenol => 2-Methoxy-6-all-trans-polyprenyl-1,4-benzoquinol. Reaction R12658.
7) 2-Methoxy-6-all-trans-polyprenyl-1,4-benzoquinol => 5-Methoxy-2-methyl-3-(all-trans-polyprenyl)benzene-1,4-diol. S-Adenosyl-L-methionine + 2-Methoxy-6-all-trans-polyprenyl-1,4-benzoquinol <=> S-Adenosyl-L-homocysteine + 5-Methoxy-2-methyl-3-(all-trans-polyprenyl)benzene-1,4-diol (R09737, EC 2.1.1.201). Catalysed by demethylmenaquinone methyltransferase / 2-methoxy-6-polyprenyl-1,4-benzoquinol methylase: ubiE (H3L98_03385).
8) 5-Methoxy-2-methyl-3-(all-trans-polyprenyl)benzene-1,4-diol => 3-Demethylubiquinol. Reaction R12067.
9) 3-Demethylubiquinol => Ubiquinol. S-Adenosyl-L-methionine + 3-Demethylubiquinol <=> S-Adenosyl-L-homocysteine + Ubiquinol (R12657, EC 2.1.1.64). Catalysed by 2-polyprenyl-6-hydroxyphenyl methylase / 3-demethylubiquinone-9 3-methyltransferase: ubiG.

[Further reactions]
* Demethylmenaquinol => Menaquinol. Demethylmenaquinol + S-Adenosyl-L-methionine <=> Menaquinol + S-Adenosyl-L-homocysteine (R09736, EC 2.1.1.163). Catalysed by demethylmenaquinone methyltransferase / 2-methoxy-6-polyprenyl-1,4-benzoquinol methylase: ubiE.
* 2-Polyprenyl-6-methoxy-1,4-benzoquinone + S-Adenosyl-L-methionine <=> 2-Polyprenyl-3-methyl-6-methoxy-1,4-benzoquinone + S-Adenosyl-L-homocysteine (R08774). Catalysed by demethylmenaquinone methyltransferase / 2-methoxy-6-polyprenyl-1,4-benzoquinol methylase: ubiE.
